EMBL GEMs Mycobacterium sinense JDM601: Lipids
Organism: Mycobacterium sinense JDM601
5 reactions and 5 genes.
The model file names no subsystems; reactions are grouped by the subsystem or pathway that their identifiers have in BiGG, VMH, KEGG or MetaCyc, so a group may be only a fragment of its pathway.

1. Acetyl CoA C acyltransferase  decanoyl CoA, EC 2.3.1.16
   Acetyl-CoA + Decanoyl CoA <=> 3-Oxododecanoyl-CoA + CoA  (cytosol)
   Genes: WP_013827962.1

2. Acetyl CoA C acyltransferase  dodecanoyl CoA
   Acetyl-CoA + Dodecanoyl CoA n C120CoA <=> 3-Oxotetradecanoyl-CoA + CoA  (cytosol)
   Genes: WP_013827962.1

3. Acyl CoA dehydrogenase  2 methylbutnoyl CoA, EC 1.3.99.2
   O2 + 2 2-Methylbutanoyl-CoA => 2 H2O + 2 Trans-2-Methylbut-2-enoyl-CoA  (cytosol)
   Genes: WP_013828341.1 or WP_013829249.1

4. Acyl CoA dehydrogenase  decanoyl CoA, EC 1.1.1, 1.3.99.3
   NAD+ + Decanoyl CoA <=> Trans-Dec-2-enoyl-CoA + H+ + NADH  (cytosol)
   Genes: WP_013829960.1 or WP_013830333.1

5. Acyl CoA dehydrogenase  dodecanoyl CoA
   NAD+ + Dodecanoyl CoA n C120CoA <=> H+ + NADH + Trans Dodec 2 enoyl CoA  (cytosol)
   Genes: WP_013829960.1 or WP_013830333.1

Genes: WP_013827962.1, WP_013828341.1, WP_013829249.1, WP_013829960.1, WP_013830333.1